MapMan bin: Cell cycle organisation > germline development > male germ cell division > transcription factor (DUO1)
Species: Asparagus officinalis
Database: MapMan bin assignment (PLAZA 5.0)
Identifier: 13.7.1.1
Parent bin: Cell cycle organisation > germline development > male germ cell division

Genes assigned to this bin (3):
- evm.TU.AsparagusV1_04.3297.V1.1
- evm.TU.AsparagusV1_04.403.V1.1
- evm.TU.AsparagusV1_10.761.V1.1
